Riboflavin metabolism in Paramesorhizobium deserti A 3 E
Subsystem of EMBL GEMs Paramesorhizobium deserti A 3 E, a genome-scale metabolic model of Paramesorhizobium deserti A 3 E. It holds 3 reactions and 5 genes.
The model file names no subsystems; reactions are grouped by the subsystem or pathway that their identifiers have in BiGG, VMH, KEGG or MetaCyc, so a group may be only a fragment of its pathway.

1. ACP1 FMN (ACP1_FMN), EC 3.1.3.2
   FMN + H2O -> Phosphate + Riboflavin  (cytosol)
   Genes: WP_068881418.1 or WP_068883538.1

2. GTP cyclohydrolase II (GTPCII)
   GTP + 3 H2O -> Formate + 2 H+ + Diphosphate + 2 5 Diamino 6 hydroxy 4 5 phosphoribosylamino pyrimidine  (cytosol)
   Genes: WP_068879660.1 or WP_068884022.1

3. Diaminohydroxyphosphoribosylaminopyrimidine deaminase (DHPPDA)
   H+ + H2O + 2 5 Diamino 6 hydroxy 4 5 phosphoribosylamino pyrimidine -> 5-Amino-6-(5'-phosphoribosylamino)uracil + Ammonium  (cytosol)
   Genes: WP_068881883.1

Genes: WP_068881418.1, WP_068883538.1, WP_068881883.1, WP_068879660.1, WP_068884022.1